Organism: Rhodococcus koreensis. Proteins placed by automatic annotation (unreviewed entries).

Sub-pathway: 2-hydroxy-3-oxobutyl phosphate from D-ribulose 5-phosphate
Step 1 of 1: 3,4-dihydroxy-2-butanone-4-phosphate synthase (EC 4.1.99.12). Genes: SAMN04490239_6648 (A0A1H4XL79)
  D-ribulose 5-phosphate = (2S)-2-hydroxy-3-oxobutyl phosphate + formate + H(+) [RHEA:18457]
Step 1 of 1: 3,4-dihydroxy-2-butanone-4-phosphate synthase (EC 4.1.99.12); GTP cyclohydrolase II (EC 3.5.4.25). Genes: ribBA (SAMN04490239_1915, A0A1H4MQ17), SAMN04490239_6313 (A0A1H4X3C4), ribA (SAMN04490239_6365, A0A1H4X4C7), SAMN04490239_7815 (A0A1H4ZT95)
  D-ribulose 5-phosphate = (2S)-2-hydroxy-3-oxobutyl phosphate + formate + H(+) [RHEA:18457]
  GTP + 4 H2O = 2,5-diamino-6-hydroxy-4-(5-phosphoribosylamino)-pyrimidine + formate + 2 phosphate + 3 H(+) [RHEA:23704]

Sub-pathway: 5-amino-6-(D-ribitylamino)uracil from GTP
Step 2 of 4: diaminohydroxyphosphoribosylaminopyrimidine deaminase (EC 3.5.4.26); 5-amino-6-(5-phosphoribosylamino)uracil reductase (EC 1.1.1.193). Genes: SAMN04490239_1917 (A0A1H4MQ70)
  2,5-diamino-6-hydroxy-4-(5-phosphoribosylamino)-pyrimidine + H2O + H(+) = 5-amino-6-(5-phospho-D-ribosylamino)uracil + NH4(+) [RHEA:21868]
  5-amino-6-(5-phospho-D-ribitylamino)uracil + NADP(+) = 5-amino-6-(5-phospho-D-ribosylamino)uracil + NADPH + H(+) [RHEA:17845]

Sub-pathway: riboflavin from 2-hydroxy-3-oxobutyl phosphate and 5-amino-6-(D-ribitylamino)uracil
Step 1 of 2: 6,7-dimethyl-8-ribityllumazine synthase (EC 2.5.1.78). Genes: ribH (SAMN04490239_1914, A0A1H4MQI0), ribH (SAMN04490239_7860, A0A1H4ZUL7)
  (2S)-2-hydroxy-3-oxobutyl phosphate + 5-amino-6-(D-ribitylamino)uracil = 6,7-dimethyl-8-(1-D-ribityl)lumazine + phosphate + 2 H2O + H(+) [RHEA:26152]

Not placed at a step:
Other members. Genes: SAMN04490239_9073 (A0A1H5C926)

Pathway: riboflavin biosynthesis (cofactor biosynthesis) in Rhodococcus koreensis.
